One subsystem of EMBL GEMs Tsukamurella pulmonis DSM 44142, a genome-scale metabolic model of Tsukamurella pulmonis DSM 44142: 111 reactions and 48 genes.
The model file names no subsystems; reactions are grouped by the subsystem or pathway that their identifiers have in BiGG, VMH, KEGG or MetaCyc, so a group may be only a fragment of its pathway.

1. 3-oxoacyl-[acyl-carrier-protein] reductase (n-C4:0), EC 1.1.1.100
   Acetoacetyl-ACP + H+ + NADPH <-> (3R)-3-Hydroxyacyl-[acyl-carrier protein] + NADP+  (cytosol)
   Genes: WP_068537110.1 or WP_068566777.1 or WP_082756754.1

2. 3-hydroxyacyl-[acyl-carrier-protein] dehydratase (n-C4:0), EC 4.2.1.58
   (3R)-3-Hydroxyacyl-[acyl-carrier protein] -> But-2-enoyl-[acyl-carrier protein] + H2O  (cytosol)
   Genes: WP_068533105.1

3. Enoyl-[acyl-carrier-protein] reductase (NADH) (n-C4:0), EC 2.3.1.-
   But-2-enoyl-[acyl-carrier protein] + H+ + NADH -> Butyryl-ACP (n-C4:0ACP) + NAD+  (cytosol)
   Genes: WP_068563551.1

4. 3-oxoacyl-[acyl-carrier-protein] synthase (n-C6:0), EC 2.3.1.86
   Butyryl-ACP (n-C4:0ACP) + H+ + Malonyl-[acyl-carrier protein] -> 3-Oxohexanoyl-[acyl-carrier protein] + Acyl carrier protein + CO2  (cytosol)
   Genes: WP_068566771.1 or WP_082756882.1

5. 3-oxoacyl-[acyl-carrier-protein] reductase (n-C6:0), EC 2.3.1.86
   3-Oxohexanoyl-[acyl-carrier protein] + H+ + NADPH <-> (R)-3-Hydroxyhexanoyl-[acyl-carrier protein] + NADP+  (cytosol)
   Genes: WP_068537110.1 or WP_068566777.1 or WP_082756754.1

6. 3-hydroxyacyl-[acyl-carrier-protein] dehydratase (n-C6:0), EC 4.2.1.59
   (R)-3-Hydroxyhexanoyl-[acyl-carrier protein] -> H2O + Trans-Hex-2-enoyl-[acyl-carrier protein]  (cytosol)
   Genes: WP_068533105.1

7. Enoyl-[acyl-carrier-protein] reductase (NADH) (n-C6:0), EC 2.3.1.-
   H+ + NADH + Trans-Hex-2-enoyl-[acyl-carrier protein] -> Hexanoyl-ACP (n-C6:0ACP) + NAD+  (cytosol)
   Genes: WP_068563551.1

8. 3-oxoacyl-[acyl-carrier-protein] synthase (n-C8:0), EC 2.3.1.86
   H+ + Hexanoyl-ACP (n-C6:0ACP) + Malonyl-[acyl-carrier protein] -> 3-Oxooctanoyl-[acyl-carrier protein] + Acyl carrier protein + CO2  (cytosol)
   Genes: WP_068566771.1 or WP_082756882.1

9. 3-oxoacyl-[acyl-carrier-protein] reductase (n-C8:0), EC 2.3.1.86
   3-Oxooctanoyl-[acyl-carrier protein] + H+ + NADPH <-> (R)-3-Hydroxyoctanoyl-[acyl-carrier protein] + NADP+  (cytosol)
   Genes: WP_068537110.1 or WP_068566777.1 or WP_082756754.1

10. 3-hydroxyacyl-[acyl-carrier-protein] dehydratase (n-C8:0), EC 4.2.1.59
   (R)-3-Hydroxyoctanoyl-[acyl-carrier protein] -> H2O + Trans-Oct-2-enoyl-[acyl-carrier protein]  (cytosol)
   Genes: WP_068533105.1

11. Enoyl-[acyl-carrier-protein] reductase (NADH) (n-C8:0), EC 2.3.1.-
   H+ + NADH + Trans-Oct-2-enoyl-[acyl-carrier protein] -> NAD+ + Octanoyl-ACP (n-C8:0ACP)  (cytosol)
   Genes: WP_068563551.1

12. 3-oxoacyl-[acyl-carrier-protein] synthase (n-C10:0), EC 2.3.1.86
   H+ + Malonyl-[acyl-carrier protein] + Octanoyl-ACP (n-C8:0ACP) -> 3-Oxodecanoyl-[acyl-carrier protein] + Acyl carrier protein + CO2  (cytosol)
   Genes: WP_068566771.1 or WP_082756882.1

13. 3-oxoacyl-[acyl-carrier-protein] reductase (n-C10:0), EC 2.3.1.86
   3-Oxodecanoyl-[acyl-carrier protein] + H+ + NADPH <-> (R)-3-Hydroxydecanoyl-[acyl-carrier protein] + NADP+  (cytosol)
   Genes: WP_068537110.1 or WP_068566777.1 or WP_082756754.1

14. 3-hydroxyacyl-[acyl-carrier-protein] dehydratase (n-C10:0), EC 4.2.1.59
   (R)-3-Hydroxydecanoyl-[acyl-carrier protein] -> H2O + Trans-Dec-2-enoyl-[acyl-carrier protein]  (cytosol)
   Genes: WP_068533105.1

15. Enoyl-[acyl-carrier-protein] reductase (NADH) (n-C10:0), EC 2.3.1.-
   H+ + NADH + Trans-Dec-2-enoyl-[acyl-carrier protein] -> Decanoyl-ACP (n-C10:0ACP) + NAD+  (cytosol)
   Genes: WP_068563551.1

16. 3-oxoacyl-[acyl-carrier-protein] synthase (n-C12:0), EC 2.3.1.86
   Decanoyl-ACP (n-C10:0ACP) + H+ + Malonyl-[acyl-carrier protein] -> 3-Oxododecanoyl-[acyl-carrier protein] + Acyl carrier protein + CO2  (cytosol)
   Genes: WP_068566771.1 or WP_082756882.1

17. 3-oxoacyl-[acyl-carrier-protein] reductase (n-C12:0), EC 2.3.1.86
   3-Oxododecanoyl-[acyl-carrier protein] + H+ + NADPH <-> (R)-3-Hydroxydodecanoyl-[acyl-carrier protein] + NADP+  (cytosol)
   Genes: WP_068537110.1 or WP_068566777.1 or WP_082756754.1

18. 3-hydroxyacyl-[acyl-carrier-protein] dehydratase (n-C12:0), EC 4.2.1.59
   (R)-3-Hydroxydodecanoyl-[acyl-carrier protein] -> H2O + Trans-Dodec-2-enoyl-[acyl-carrier protein]  (cytosol)
   Genes: WP_068533105.1

19. Enoyl-[acyl-carrier-protein] reductase (NADH) (n-C12:0), EC 2.3.1.-
   H+ + NADH + Trans-Dodec-2-enoyl-[acyl-carrier protein] -> Dodecanoyl-ACP (n-C12:0ACP) + NAD+  (cytosol)
   Genes: WP_068563551.1

20. 3-oxoacyl-[acyl-carrier-protein] synthase (n-C14:0), EC 2.3.1.86
   Dodecanoyl-ACP (n-C12:0ACP) + H+ + Malonyl-[acyl-carrier protein] -> 3-Oxotetradecanoyl-[acyl-carrier protein] + Acyl carrier protein + CO2  (cytosol)
   Genes: WP_068566771.1 or WP_082756882.1

21. 3-oxoacyl-[acyl-carrier-protein] reductase (n-C14:0), EC 2.3.1.86
   3-Oxotetradecanoyl-[acyl-carrier protein] + H+ + NADPH <-> (R)-3-Hydroxytetradecanoyl-[acyl-carrier protein] + NADP+  (cytosol)
   Genes: WP_068537110.1 or WP_068566777.1 or WP_082756754.1

22. 3-hydroxyacyl-[acyl-carrier-protein] dehydratase (n-C14:0), EC 4.2.1.59
   (R)-3-Hydroxytetradecanoyl-[acyl-carrier protein] -> H2O + Trans-Tetradec-2-enoyl-[acyl-carrier protein]  (cytosol)
   Genes: WP_068533105.1

23. Enoyl-[acyl-carrier-protein] reductase (NADH) (n-C14:0), EC 2.3.1.-
   H+ + NADH + Trans-Tetradec-2-enoyl-[acyl-carrier protein] -> Myristoyl-ACP (n-C14:0ACP) + NAD+  (cytosol)
   Genes: WP_068563551.1

24. 3-oxoacyl-[acyl-carrier-protein] synthase (n-C16:0), EC 2.3.1.86
   H+ + Malonyl-[acyl-carrier protein] + Myristoyl-ACP (n-C14:0ACP) -> 3-Oxohexadecanoyl-[acyl-carrier protein] + Acyl carrier protein + CO2  (cytosol)
   Genes: WP_068566771.1 or WP_082756882.1

25. 3-oxoacyl-[acyl-carrier-protein] reductase (n-C16:0), EC 2.3.1.86
   3-Oxohexadecanoyl-[acyl-carrier protein] + H+ + NADPH <-> R-3-hydroxypalmitoyl-[acyl-carrier protein] + NADP+  (cytosol)
   Genes: WP_068537110.1 or WP_068566777.1 or WP_082756754.1

26. 3-hydroxyacyl-[acyl-carrier-protein] dehydratase (n-C16:0), EC 4.2.1.59
   R-3-hydroxypalmitoyl-[acyl-carrier protein] -> H2O + Trans-Hexadec-2-enoyl-[acyl-carrier protein]  (cytosol)
   Genes: WP_068533105.1

27. Enoyl-[acyl-carrier-protein] reductase (NADH) (n-C16:0), EC 1.3.1.9
   H+ + NADH + Trans-Hexadec-2-enoyl-[acyl-carrier protein] -> NAD+ + Palmitoyl-ACP (n-C16:0ACP)  (cytosol)
   Genes: WP_068563551.1

28. 3-oxoacyl-[acyl-carrier-protein] synthase (n-C18:0), EC 2.3.1.41
   H+ + Malonyl-[acyl-carrier protein] + Palmitoyl-ACP (n-C16:0ACP) -> 3-Oxooctadecanoyl-[acyl-carrier protein] + Acyl carrier protein + CO2  (cytosol)
   Genes: WP_068566771.1 or WP_082756882.1

29. 3-oxoacyl-[acyl-carrier-protein] reductase (n-C18:0), EC 1.1.1.100
   3-Oxooctadecanoyl-[acyl-carrier protein] + H+ + NADPH <-> (R)-3-Hydroxyoctadecanoyl-[acyl-carrier protein] + NADP+  (cytosol)
   Genes: WP_068537110.1 or WP_068566777.1 or WP_082756754.1

30. 3-hydroxyacyl-[acyl-carrier-protein] dehydratase (n-C18:0), EC 4.2.1.61
   (R)-3-Hydroxyoctadecanoyl-[acyl-carrier protein] -> H2O + Trans-octadec-2-enoyl-[acyl-carrier protein]  (cytosol)
   Genes: WP_068533105.1

31. Enoyl-[acyl-carrier-protein] reductase (NADH) (n-C18:0), EC 1.3.1.9
   H+ + NADH + Trans-octadec-2-enoyl-[acyl-carrier protein] -> NAD+ + Octadecanoyl-ACP (n-C18:0ACP)  (cytosol)
   Genes: WP_068563551.1

32. Acyl-[acyl-carrier-protein] synthetase (n-C14:0), EC 6.2.1.20
   Acyl carrier protein + ATP + Tetradecanoate (n-C14:0) -> AMP + Myristoyl-ACP (n-C14:0ACP) + Diphosphate  (cytosol)
   Genes: WP_068527654.1 or WP_068534150.1

33. Acyl-[acyl-carrier-protein] synthetase  (n-C14:1), EC 6.2.1.20
   Acyl carrier protein + ATP + Tetradecenoate (n-C14:1) -> AMP + Diphosphate + Cis-tetradec-7-enoyl-[acyl-carrier protein] (n-C14:1)  (cytosol)
   Genes: WP_068527654.1 or WP_068534150.1

34. 3-oxoacyl-[acyl-carrier-protein] synthase (n-C16:1), EC 2.3.1.41
   H+ + Malonyl-[acyl-carrier protein] + Cis-tetradec-7-enoyl-[acyl-carrier protein] (n-C14:1) -> 3-oxo-cis-palm-9-eoyl-[acyl-carrier protein] + Acyl carrier protein + CO2  (cytosol)
   Genes: WP_068566771.1 or WP_082756882.1

35. 3-oxoacyl-[acyl-carrier-protein] reductase (n-C16:1), EC 1.1.1.100
   3-oxo-cis-palm-9-eoyl-[acyl-carrier protein] + H+ + NADPH -> (R)-3-hydroxy-cis-palm-9-eoyl-[acyl-carrier protein] + NADP+  (cytosol)
   Genes: WP_068537110.1 or WP_068566777.1 or WP_082756754.1

36. 3-hydroxyacyl-[acyl-carrier-protein] dehydratase (n-C16:1), EC 4.2.1.61
   (R)-3-hydroxy-cis-palm-9-eoyl-[acyl-carrier protein] -> H2O + Trans-3-cis-9-palmitoleoyl-[acyl-carrier protein]  (cytosol)
   Genes: WP_068533105.1

37. Enoyl-[acyl-carrier-protein] reductase (NADH) (n-C16:1), EC 1.3.1.9
   H+ + NADH + Trans-3-cis-9-palmitoleoyl-[acyl-carrier protein] -> Cis-hexadec-9-enoyl-[acyl-carrier protein] (n-C16:1) + NAD+  (cytosol)
   Genes: WP_068563551.1

38. 3-oxoacyl-[acyl-carrier-protein] synthase (n-C18:1), EC 2.3.1.179
   H+ + Cis-hexadec-9-enoyl-[acyl-carrier protein] (n-C16:1) + Malonyl-[acyl-carrier protein] -> 3-oxo-cis-vacc-11-enoyl-[acyl-carrier protein] + Acyl carrier protein + CO2  (cytosol)
   Genes: WP_068566771.1 or WP_082756882.1

39. 3-oxoacyl-[acyl-carrier-protein] reductase (n-C18:1), EC 1.1.1.100
   3-oxo-cis-vacc-11-enoyl-[acyl-carrier protein] + H+ + NADPH -> (R)-3-hydroxy-cis-vacc-11-enoyl-[acyl-carrier protein] + NADP+  (cytosol)
   Genes: WP_068537110.1 or WP_068566777.1 or WP_082756754.1

40. 3-hydroxyacyl-[acyl-carrier-protein] dehydratase (n-C18:1), EC 4.2.1.61
   (R)-3-hydroxy-cis-vacc-11-enoyl-[acyl-carrier protein] -> H2O + Trans-3-cis-11-vacceoyl-[acyl-carrier protein]  (cytosol)
   Genes: WP_068533105.1

41. Enoyl-[acyl-carrier-protein] reductase (NADH) (n-C18:1), EC 1.3.1.9
   H+ + NADH + Trans-3-cis-11-vacceoyl-[acyl-carrier protein] -> NAD+ + Cis-octadec-11-enoyl-[acyl-carrier protein] (n-C18:1)  (cytosol)
   Genes: WP_068563551.1

42. Acyl-[acyl-carrier-protein] synthetase  (n-C16:0), EC 6.2.1.20
   Acyl carrier protein + ATP + Hexadecanoate (n-C16:0) -> AMP + Palmitoyl-ACP (n-C16:0ACP) + Diphosphate  (cytosol)
   Genes: WP_068527654.1 or WP_068534150.1

43. Acyl-[acyl-carrier-protein] synthetase  (n-C16:1)
   Acyl carrier protein + ATP + Hexadecenoate (n-C16:1) -> AMP + Cis-hexadec-9-enoyl-[acyl-carrier protein] (n-C16:1) + Diphosphate  (cytosol)
   Genes: WP_068527654.1 or WP_068534150.1

44. Acyl-[acyl-carrier-protein] synthetase  (n-C18:1)
   Acyl carrier protein + ATP + Octadecenoate (n-C18:1) -> AMP + Cis-octadec-11-enoyl-[acyl-carrier protein] (n-C18:1) + Diphosphate  (cytosol)
   Genes: WP_068527654.1 or WP_068534150.1

45. Acyl-[acyl-carrier-protein] synthetase  (n-C18:0), EC 6.2.1.20
   Acyl carrier protein + ATP + Octadecanoate (n-C18:0) -> AMP + Octadecanoyl-ACP (n-C18:0ACP) + Diphosphate  (cytosol)
   Genes: WP_068527654.1 or WP_068534150.1

46. Acyl-[acyl-carrier-protein] synthetase  (n-C12:0), EC 6.2.1.
   Acyl carrier protein + ATP + Dodecanoate (n-C12:0) -> AMP + Dodecanoyl-ACP (n-C12:0ACP) + Diphosphate  (cytosol)
   Genes: WP_068527654.1 or WP_068534150.1

47. Acyl-[acyl-carrier-protein] synthetase  (n-C10:0), EC 6.2.1.20
   Acyl carrier protein + ATP + Decanoate (n-C10:0) -> AMP + Decanoyl-ACP (n-C10:0ACP) + Diphosphate  (cytosol)
   Genes: WP_068527654.1 or WP_068534150.1

48. Acyl-[acyl-carrier-protein] synthetase  (n-C8:0), EC 6.2.1.
   Acyl carrier protein + ATP + Octanoate (n-C8:0) -> AMP + Octanoyl-ACP (n-C8:0ACP) + Diphosphate  (cytosol)
   Genes: WP_068527654.1 or WP_068534150.1

49. Trans-2-decenoyl-ACP isomerase
   Trans-Dec-2-enoyl-[acyl-carrier protein] <-> Cis-dec-3-enoyl-[acyl-carrier protein] (n-C10:1)  (cytosol)
   Genes: WP_068533105.1

50. 3-oxoacyl-[acyl-carrier-protein] synthase (n-C12:1), EC 2.3.1.41
   Cis-dec-3-enoyl-[acyl-carrier protein] (n-C10:1) + H+ + Malonyl-[acyl-carrier protein] -> 3-oxo-cis-dodec-5-enoyl-[acyl-carrier protein] + Acyl carrier protein + CO2  (cytosol)
   Genes: WP_068566771.1 or WP_082756882.1

51. 3-oxoacyl-[acyl-carrier-protein] reductase (n-C12:1), EC 1.1.1.100
   3-oxo-cis-dodec-5-enoyl-[acyl-carrier protein] + H+ + NADPH -> (R)-3-hydroxy-cis-dodec-5-enoyl-[acyl-carrier protein] + NADP+  (cytosol)
   Genes: WP_068537110.1 or WP_068566777.1 or WP_082756754.1

52. 3-hydroxyacyl-[acyl-carrier-protein] dehydratase (n-C12:1), EC 4.2.1.61
   (R)-3-hydroxy-cis-dodec-5-enoyl-[acyl-carrier protein] -> H2O + Trans-3-cis-5-dodecenoyl-[acyl-carrier protein]  (cytosol)
   Genes: WP_068533105.1

53. Enoyl-[acyl-carrier-protein] reductase (NADH) (n-C12:1), EC 1.3.1.9
   H+ + NADH + Trans-3-cis-5-dodecenoyl-[acyl-carrier protein] -> Cis-dodec-5-enoyl-[acyl-carrier protein] (n-C12:1) + NAD+  (cytosol)
   Genes: WP_068563551.1

54. 3-oxoacyl-[acyl-carrier-protein] synthase (n-C14:1), EC 2.3.1.41
   Cis-dodec-5-enoyl-[acyl-carrier protein] (n-C12:1) + H+ + Malonyl-[acyl-carrier protein] -> 3-oxo-cis-myristol-7-eoyl-[acyl-carrier protein] + Acyl carrier protein + CO2  (cytosol)
   Genes: WP_068566771.1 or WP_082756882.1

55. 3-oxoacyl-[acyl-carrier-protein] reductase (n-C14:1), EC 1.1.1.100
   3-oxo-cis-myristol-7-eoyl-[acyl-carrier protein] + H+ + NADPH -> (R)-3-hydroxy-cis-myristol-7-eoyl-[acyl-carrier protein] + NADP+  (cytosol)
   Genes: WP_068537110.1 or WP_068566777.1 or WP_082756754.1

56. 3-hydroxyacyl-[acyl-carrier-protein] dehydratase (n-C14:1), EC 4.2.1.61
   (R)-3-hydroxy-cis-myristol-7-eoyl-[acyl-carrier protein] -> H2O + Trans-3-cis-7-myristoleoyl-[acyl-carrier protein]  (cytosol)
   Genes: WP_068533105.1

57. Enoyl-[acyl-carrier-protein] reductase (NADH) (n-C14:1), EC 1.3.1.9
   H+ + NADH + Trans-3-cis-7-myristoleoyl-[acyl-carrier protein] -> NAD+ + Cis-tetradec-7-enoyl-[acyl-carrier protein] (n-C14:1)  (cytosol)
   Genes: WP_068563551.1

58. D-alanine-D-alanine ligase (reversible), EC 6.3.2.4
   2 D-Alanine + ATP <-> ADP + D-Alanyl-D-alanine + H+ + Phosphate  (cytosol)
   Genes: WP_068529767.1

59. UDP-N-acetylmuramoyl-L-alanyl-D-glutamyl-meso-2,6-diaminopimeloyl-D-alanyl-D-alanine synthetase, EC 6.3.2.10
   D-Alanyl-D-alanine + ATP + UDP-N-acetylmuramoyl-L-alanyl-D-gamma-glutamyl-meso-2,6-diaminopimelate -> ADP + H+ + Phosphate + UDP-N-acetylmuramoyl-L-alanyl-D-glutamyl-meso-2,6-diaminopimeloyl-D-alanyl-D-alanine  (cytosol)
   Genes: WP_068534103.1

60. Phospho-N-acetylmuramoyl-pentapeptide-transferase (meso-2,6-diaminopimelate), EC 2.7.8.13
   Undecaprenyl phosphate + UDP-N-acetylmuramoyl-L-alanyl-D-glutamyl-meso-2,6-diaminopimeloyl-D-alanyl-D-alanine -> Undecaprenyl-diphospho-N-acetylmuramoyl-L-alanyl-D-glutamyl-meso-2,6-diaminopimeloyl-D-alanyl-D-alanine + UMP  (cytosol)
   Genes: WP_068534101.1

61. UDP-N-acetylglucosamine-N-acetylmuramyl-(pentapeptide)pyrophosphoryl-undecaprenol N-acetylglucosamine transferase, EC 2.4.1.227
   UDP-N-acetyl-D-glucosamine + Undecaprenyl-diphospho-N-acetylmuramoyl-L-alanyl-D-glutamyl-meso-2,6-diaminopimeloyl-D-alanyl-D-alanine -> H+ + Undecaprenyl-diphospho-N-acetylmuramoyl-(N-acetylglucosamine)-L-ala-D-glu-meso-2,6-diaminopimeloyl-D-ala-D-ala + UDP  (cytosol)
   Genes: WP_068568930.1

62. Ethanolamine ammonia-lyase, EC 4.3.1.7
   Ethanolamine -> Acetaldehyde + Ammonium  (cytosol)
   Genes: WP_068568518.1 and WP_068568520.1

63. Fatty-acid-CoA ligase (decanoate transport via vectoral Co-A coupling)
   ATP [cytosol] + CoA [cytosol] + Decanoate (n-C10:0) [periplasm] + H+ [periplasm] -> AMP [cytosol] + Decanoyl-CoA (n-C10:0CoA) [cytosol] + H+ [cytosol] + Diphosphate [cytosol]
   Genes: WP_068534531.1 or WP_068536915.1 or WP_068564554.1 or WP_068565546.1 or WP_068567230.1 or WP_068567246.1 or WP_068568919.1 or WP_082756545.1

64. Fatty-acid-CoA thioesterase (decanoate), EC 3.1.2.2
   Decanoyl-CoA (n-C10:0CoA) + H2O -> CoA + Decanoate (n-C10:0) + H+  (cytosol)
   Genes: WP_068567504.1

65. Fatty-acid-CoA ligase (dodecanoate transport via vectoral Co-A coupling)
   ATP [cytosol] + CoA [cytosol] + Dodecanoate (n-C12:0) [periplasm] + H+ [periplasm] -> AMP [cytosol] + Dodecanoyl-CoA (n-C12:0CoA) [cytosol] + H+ [cytosol] + Diphosphate [cytosol]
   Genes: WP_068534531.1 or WP_068536915.1 or WP_068564554.1 or WP_068565546.1 or WP_068567230.1 or WP_068567246.1 or WP_068568919.1 or WP_082756545.1

66. Fatty-acid-CoA thioesterase (dodecanoate), EC 3.1.2.2
   Dodecanoyl-CoA (n-C12:0CoA) + H2O -> CoA + Dodecanoate (n-C12:0) + H+  (cytosol)
   Genes: WP_068567504.1

67. Fatty-acid-CoA ligase (tetradecanoate transport via vectoral Co-A coupling)
   ATP [cytosol] + CoA [cytosol] + H+ [periplasm] + Tetradecanoate (n-C14:0) [periplasm] -> AMP [cytosol] + H+ [cytosol] + Diphosphate [cytosol] + Tetradecanoyl-CoA (n-C14:0CoA) [cytosol]
   Genes: WP_068534531.1 or WP_068536915.1 or WP_068564554.1 or WP_068565546.1 or WP_068567230.1 or WP_068567246.1 or WP_068568919.1 or WP_082756545.1

68. Fatty-acid-CoA thioesterase (tetradecanoate), EC 3.1.2.2
   H2O + Tetradecanoyl-CoA (n-C14:0CoA) -> CoA + H+ + Tetradecanoate (n-C14:0)  (cytosol)
   Genes: WP_068530502.1 or WP_068567504.1 or WP_068568549.1

69. Fatty-acid-CoA ligase (tetradecenoate transport via vectoral Co-A coupling)
   ATP [cytosol] + CoA [cytosol] + H+ [periplasm] + Tetradecenoate (n-C14:1) [periplasm] -> AMP [cytosol] + H+ [cytosol] + Diphosphate [cytosol] + Tetradecenoyl-CoA (n-C14:1CoA) [cytosol]
   Genes: WP_068534531.1 or WP_068536915.1 or WP_068564554.1 or WP_068567230.1 or WP_068567246.1 or WP_068568919.1 or WP_082756545.1

70. Fatty-acid-CoA thioesterase (tetradecenoate)
   H2O + Tetradecenoyl-CoA (n-C14:1CoA) -> CoA + H+ + Tetradecenoate (n-C14:1)  (cytosol)
   Genes: WP_068567504.1

71. Fatty-acid-CoA ligase (hexadecanoate transport via vectoral Co-A coupling)
   ATP [cytosol] + CoA [cytosol] + H+ [periplasm] + Hexadecanoate (n-C16:0) [periplasm] -> AMP [cytosol] + H+ [cytosol] + Palmitoyl-CoA (n-C16:0CoA) [cytosol] + Diphosphate [cytosol]
   Genes: WP_068534531.1 or WP_068536915.1 or WP_068564554.1 or WP_068565546.1 or WP_068567230.1 or WP_068567246.1 or WP_068568919.1 or WP_082756545.1

72. Fatty-acid-CoA thioesterase (hexadecanoate), EC 3.1.2.22
   H2O + Palmitoyl-CoA (n-C16:0CoA) -> CoA + H+ + Hexadecanoate (n-C16:0)  (cytosol)
   Genes: WP_068530502.1 or WP_068567504.1 or WP_068568549.1

73. Fatty-acid-CoA ligase (hexadecenoate transport via vectoral Co-A coupling)
   ATP [cytosol] + CoA [cytosol] + H+ [periplasm] + Hexadecenoate (n-C16:1) [periplasm] -> AMP [cytosol] + H+ [cytosol] + Hexadecenoyl-CoA (n-C16:1CoA) [cytosol] + Diphosphate [cytosol]
   Genes: WP_068534531.1 or WP_068536915.1 or WP_068564554.1 or WP_068567230.1 or WP_068567246.1 or WP_068568919.1 or WP_082756545.1

74. Fatty-acid-CoA thioesterase (hexadecenoate)
   H2O + Hexadecenoyl-CoA (n-C16:1CoA) -> CoA + H+ + Hexadecenoate (n-C16:1)  (cytosol)
   Genes: WP_068530502.1 or WP_068567504.1

75. Fatty-acid-CoA ligase (octadecanoate transport via vectoral Co-A coupling)
   ATP [cytosol] + CoA [cytosol] + H+ [periplasm] + Octadecanoate (n-C18:0) [periplasm] -> AMP [cytosol] + H+ [cytosol] + Diphosphate [cytosol] + Stearoyl-CoA (n-C18:0CoA) [cytosol]
   Genes: WP_068534531.1 or WP_068536915.1 or WP_068564554.1 or WP_068567230.1 or WP_068567246.1 or WP_068568919.1 or WP_082756545.1

76. Fatty-acid-CoA thioesterase (octadecanoate), EC 3.1.2.2
   H2O + Stearoyl-CoA (n-C18:0CoA) -> CoA + H+ + Octadecanoate (n-C18:0)  (cytosol)
   Genes: WP_068567504.1 or WP_068568549.1

77. Fatty-acid-CoA ligase (octadecenoate transport via vectoral Co-A coupling)
   ATP [cytosol] + CoA [cytosol] + H+ [periplasm] + Octadecenoate (n-C18:1) [periplasm] -> AMP [cytosol] + H+ [cytosol] + Octadecenoyl-CoA (n-C18:1CoA) [cytosol] + Diphosphate [cytosol]
   Genes: WP_068534531.1 or WP_068536915.1 or WP_068564554.1 or WP_068567230.1 or WP_068567246.1 or WP_068568919.1 or WP_082756545.1

78. Fatty-acid-CoA thioesterase (octadecenoate)
   H2O + Octadecenoyl-CoA (n-C18:1CoA) -> CoA + H+ + Octadecenoate (n-C18:1)  (cytosol)
   Genes: WP_068567504.1

79. Fatty-acid-CoA ligase (hexanoate transport via vectoral Co-A coupling)
   ATP [cytosol] + CoA [cytosol] + H+ [periplasm] + Hexanoate (n-C6:0) [periplasm] -> AMP [cytosol] + H+ [cytosol] + Hexanoyl-CoA (n-C6:0CoA) [cytosol] + Diphosphate [cytosol]
   Genes: WP_068534531.1 or WP_068536915.1 or WP_068564554.1 or WP_068565546.1 or WP_068567230.1 or WP_068567246.1 or WP_068568919.1 or WP_082756545.1

80. Fatty-acid-CoA thioesterase (hexanoate)
   H2O + Hexanoyl-CoA (n-C6:0CoA) -> CoA + H+ + Hexanoate (n-C6:0)  (cytosol)
   Genes: WP_068567504.1

81. Fatty-acid-CoA ligase (octanoate transport via vectoral Co-A coupling)
   ATP [cytosol] + CoA [cytosol] + H+ [periplasm] + Octanoate (n-C8:0) [periplasm] -> AMP [cytosol] + H+ [cytosol] + Octanoyl-CoA (n-C8:0CoA) [cytosol] + Diphosphate [cytosol]
   Genes: WP_068534531.1 or WP_068536915.1 or WP_068564554.1 or WP_068565546.1 or WP_068567230.1 or WP_068567246.1 or WP_068568919.1 or WP_082756545.1

82. Fatty-acid-CoA thioesterase (octanoate)
   H2O + Octanoyl-CoA (n-C8:0CoA) -> CoA + H+ + Octanoate (n-C8:0)  (cytosol)
   Genes: WP_068567504.1

83. Glucosamine-1-phosphate N-acetyltransferase, EC 2.3.1.157
   Acetyl-CoA + D-Glucosamine 1-phosphate -> N-Acetyl-D-glucosamine 1-phosphate + CoA + H+  (cytosol)
   Genes: WP_068566680.1

84. UDP-N-acetylglucosamine diphosphorylase, EC 2.7.7.23
   N-Acetyl-D-glucosamine 1-phosphate + H+ + UTP -> Diphosphate + UDP-N-acetyl-D-glucosamine  (cytosol)
   Genes: WP_068566680.1

85. UDP-N-acetylglucosamine 1-carboxyvinyltransferase, EC 2.5.1.7
   Phosphoenolpyruvate + UDP-N-acetyl-D-glucosamine -> Phosphate + UDP-N-acetyl-3-O-(1-carboxyvinyl)-D-glucosamine  (cytosol)
   Genes: WP_068532333.1

86. UDP-N-acetylenolpyruvoylglucosamine reductase, EC 1.3.1.98
   H+ + NADPH + UDP-N-acetyl-3-O-(1-carboxyvinyl)-D-glucosamine -> NADP+ + UDP-N-acetylmuramate  (cytosol)
   Genes: WP_068533762.1

87. UDP-N-acetylmuramoyl-L-alanine synthetase, EC 6.3.2.8
   L-Alanine + ATP + UDP-N-acetylmuramate -> ADP + H+ + Phosphate + UDP-N-acetylmuramoyl-L-alanine  (cytosol)
   Genes: WP_082756912.1

88. UDP-N-acetylmuramoyl-L-alanyl-D-glutamate synthetase, EC 6.3.2.9
   ATP + D-Glutamate + UDP-N-acetylmuramoyl-L-alanine -> ADP + H+ + Phosphate + UDP-N-acetylmuramoyl-L-alanyl-D-glutamate  (cytosol)
   Genes: WP_068568682.1

89. UDP-N-acetylmuramoyl-L-alanyl-D-glutamyl-meso-2,6-diaminopimelate synthetase, EC 6.3.2.13
   Meso-2,6-Diaminoheptanedioate + ATP + UDP-N-acetylmuramoyl-L-alanyl-D-glutamate -> ADP + H+ + Phosphate + UDP-N-acetylmuramoyl-L-alanyl-D-gamma-glutamyl-meso-2,6-diaminopimelate  (cytosol)
   Genes: WP_068564844.1 or WP_082756913.1

90. Alpha-D-glucose cytidylyltransferase, EC 2.7.7.33
   CTP + D-Glucose 1-phosphate + H+ <-> Diphosphate + CDP-glucose  (cytosol)
   Genes: WP_068564760.1

91. CDP glucose 4 6 dehydratase, EC 4.2.1.45
   CDP-glucose -> H2O + CDP-4-dehydro-6-deoxy-D-glucose  (cytosol)

92. CDP 4 dehydro 6 deoxyglucose reductase
   H+ + NADH + CDP-4-dehydro-6-deoxy-D-glucose -> H2O + NAD+ + CDP-4-dehydro-3-6-dideoxy-D-glucose  (cytosol)

93. CDP abequose synthase
   H+ + NADH + CDP-4-dehydro-3-6-dideoxy-D-glucose -> NAD+ + CDP-abequose  (cytosol)

94. Abequosyl transferase
   CDP-abequose + Undecaprenyl diphosphate galactose-rhamnose-mannose -> CDP + H+ + Undecaprenyl diphosphate galactose-rhamnose-mannose-abequose  (cytosol)

95. O-antigen Acetyl-Transferase
   Acetyl-CoA + Undecaprenyl diphosphate galactose-rhamnose-mannose-abequose -> CoA + Undecaprenyl diphosphate galactose-rhamnose-mannose-abequose-acetyl  (cytosol)

96. Glucose-1-phosphate thymidylyltransferase, EC 2.7.7.24
   DTTP + D-Glucose 1-phosphate + H+ -> DTDPglucose + Diphosphate  (cytosol)
   Genes: WP_068564760.1 or WP_068567154.1

97. DTDPglucose 4,6-dehydratase, EC 4.2.1.46
   DTDPglucose -> DTDP-4-dehydro-6-deoxy-D-glucose + H2O  (cytosol)
   Genes: WP_068536476.1 or WP_068537136.1

98. DTDP-4-dehydrorhamnose 3,5-epimerase, EC 5.1.3.13
   DTDP-4-dehydro-6-deoxy-D-glucose -> DTDP-4-dehydro-6-deoxy-L-mannose  (cytosol)
   Genes: WP_068531893.1 or WP_068567152.1

99. DTDP-4-dehydrorhamnose reductase, EC 1.1.1.133
   DTDP-4-dehydro-6-deoxy-L-mannose + H+ + NADPH -> DTDP-L-rhamnose + NADP+  (cytosol)
   Genes: WP_068568219.1

100. Rhamnosyl transferase
   DTDP-L-rhamnose + Undecaprenyl diphosphate galactose -> DTDP + H+ + Undecaprenyl diphosphate galactose-rhamnose  (cytosol)

101. Mannosyl transferase
   GDP-D-mannose + Undecaprenyl diphosphate galactose-rhamnose -> GDP + H+ + Undecaprenyl diphosphate galactose-rhamnose-mannose  (cytosol)

102. UTP-glucose-1-phosphate uridylyltransferase (irreversible), EC 2.7.7.9
   D-Glucose 1-phosphate + H+ + UTP -> Diphosphate + UDPglucose  (cytosol)
   Genes: WP_068528445.1

103. UDPglucose 6-dehydrogenase, EC 1.1.1.22
   H2O + 2 NAD+ + UDPglucose -> 3 H+ + 2 NADH + UDP-D-glucuronate  (cytosol)
   Genes: WP_068568307.1

104. Glutamine-fructose-6-phosphate transaminase, EC 2.6.1.16
   D-Fructose 6-phosphate + L-Glutamine -> D-Glucosamine 6-phosphate + L-Glutamate  (cytosol)
   Genes: WP_068565039.1

105. Phosphoglucosamine mutase, EC 5.4.2.10
   D-Glucosamine 1-phosphate <-> D-Glucosamine 6-phosphate  (cytosol)

106. Glutamate racemase, EC 5.1.1.3
   D-Glutamate <-> L-Glutamate  (cytosol)
   Genes: WP_068531972.1

107. Myo-inositol 1-phosphatase, EC 3.1.3.25
   H2O + 1D-myo-Inositol 1-phosphate -> Myo-Inositol + Phosphate  (cytosol)
   Genes: WP_068565396.1 or WP_068565540.1

108. Undecaprenyl-diphosphatase
   H2O + Undecaprenyl diphosphate -> H+ + Phosphate + Undecaprenyl phosphate  (cytosol)
   Genes: WP_068535829.1

109. Undecaprenol-phosphate galactosephosphotransferase
   2 H+ + Undecaprenyl phosphate + UDPgalactose -> UMP + Undecaprenyl diphosphate galactose  (cytosol)

110. GDP-mannose phyrophosphatase, EC 3.6.1.21
   GDP-D-mannose + H2O -> GMP + 2 H+ + D-Mannose 1-phosphate  (cytosol)

111. Mannose-1-phosphate guanylyltransferase (GDP), EC 2.7.7.22
   GDP + H+ + D-Mannose 1-phosphate -> GDP-D-mannose + Phosphate  (cytosol)
   Genes: WP_068529016.1

Genes: WP_068533105.1, WP_068537110.1, WP_068566777.1, WP_082756754.1, WP_068566771.1, WP_082756882.1, WP_068527654.1, WP_068534150.1, WP_068529767.1, WP_068563551.1, WP_068568518.1, WP_068568520.1, WP_068567504.1, WP_068530502.1, WP_068568549.1, WP_068534531.1, WP_068536915.1, WP_068564554.1, WP_068565546.1, WP_068567230.1, WP_068567246.1, WP_068568919.1, WP_082756545.1, WP_068566680.1, WP_068564760.1, WP_068567154.1, WP_068528445.1, WP_068565039.1, WP_068531972.1, WP_068529016.1, WP_068565396.1, WP_068565540.1, WP_068534101.1, WP_068531893.1, WP_068567152.1, WP_068568219.1, WP_068536476.1, WP_068537136.1, WP_068564844.1, WP_082756913.1, WP_068532333.1, WP_068568930.1, WP_068568682.1, WP_082756912.1, WP_068533762.1, WP_068535829.1, WP_068568307.1, WP_068534103.1

Subsystem: Cell Envelope Biosynthesis